External stimuli response > salinity > gibberellin-abscisic acid signalling pathways crosstalk > ubiquitin protein ligase (XERICO)
Daucus carota, MapMan bin assignment (PLAZA 5.0)

Identifier: 26.6.2.2
Parent bin: External stimuli response > salinity > gibberellin-abscisic acid signalling pathways crosstalk

Genes assigned to this bin (4):
- DCAR_003520
- DCAR_008750
- DCAR_012740
- DCAR_019664
